Organism: Mus musculus (translated from human by orthology)

Regulation collected from pathway and interaction resources:
- Hpca (Neuron-specific calcium-binding protein hippocalcin) activates [this gene product] [CA1, Cui2007, HPRD, Wang; PMID 10899114, 15280366]
- Map3k7 (Mitogen-activated protein kinase kinase kinase 7) acts on [this gene product] [HPRD, PhosphoPoint; PMID 11865055]
- Signalling regulators without a cited paper, each inhibits [this gene product]: Mapk8 [Wang]
- Signalling regulators without a cited paper, each activates [this gene product]: Pax2 [Wang]
- Ctnnb1 (Catenin beta-1) induces transcription of [this gene product] [TFactS; PMID 12907606]
- Pax2 induces transcription of [this gene product] [ExTRI, NTNU.Curated; PMID 16735463]
- Tcf7l2 induces transcription of [this gene product] [TFactS; PMID 12907606]
- Binding partners, no direction known: [this gene product] [HINT, HPRD; PMID 12445469, 15280366]

Target: Naip2
Identifier: Q9QUK4
Protein name: Baculoviral IAP repeat-containing protein 1b